Chlorocyclohexane and chlorobenzene degradation in Mycobacteroides immunogenum
Subsystem of 83262.18 (emmamglass/ProbioticsAndWomensHealth), a genome-scale metabolic model of Mycobacteroides immunogenum. It holds 12 reactions and 24 genes.
The model file names no subsystems; reactions are grouped by the subsystem or pathway that their identifiers have in BiGG, VMH, KEGG or MetaCyc, so a group may be only a fragment of its pathway.
Gene identifiers with a prefix, such as miz:BAB75_15450, appear to be sequence matches in KEGG and can belong to other species.

reaction | equation | compartment | EC | gene rule | PMID
Chloroacetic acid halidohydrolase | H2O + Chloroacetic acid <=> Cl- + Glycolate + H+ | cytosol | 3.8.1.2, 3.8.1.3 | miz:BAB75_15450 or noz:DMB37_01465 or rrt:4535765_02533 or miz:BAB75_16450 or mtem:GCE86_06525 or baz:BAMTA208_02635 | -
rxn03691 | 3-Chloro-cis,cis-muconate + H+ <=> Protoanemonin + CO2 + Cl- | cytosol | 5.5.1.1 | gms:SOIL9_38760 | -
LINB2-RXN | 2,4,5-Trichloro-2,5-cyclohexadiene-1-ol + H2O <=> 2,5-Dichloro-2,5-cyclohexadiene-1,4-diol + H+ + Cl- | cytosol | 3.8.1.5 | miz:BAB75_16500 or samy:DB32_007926 or nao:Y958_03260 or mnr:ACZ75_23670 or mll:B1R94_11540 or miz:BAB75_07550 | -
1,3,4,6-Tetrachloro-1,4-cyclohexadiene chlorohydrolase | 1,3,4,6-Tetrachloro-1,4-cyclohexadiene + H2O <=> H+ + Cl- + 2,4,5-Trichloro-2,5-cyclohexadiene-1-ol | cytosol | 3.8.1.5 | miz:BAB75_16500 or samy:DB32_007926 or nao:Y958_03260 or mnr:ACZ75_23670 or mll:B1R94_11540 or miz:BAB75_07550 | -
beta-hexachlorocyclohexane halidohydrolase | beta-BHC + H2O <=> beta-2,3,4,5,6-Pentachlorocyclohexanol + H+ + Cl- | cytosol | 3.8.1.5 | miz:BAB75_16500 or samy:DB32_007926 or nao:Y958_03260 or mnr:ACZ75_23670 or mll:B1R94_11540 or miz:BAB75_07550 | -
beta-2,3,4,5,6-Pentachlorocyclohexanol halidohydrolase | H2O + beta-2,3,4,5,6-Pentachlorocyclohexanol <=> beta-2,3,5,6-Tetrachloro-1,4-cyclohexanediol + H+ + Cl- | cytosol | 3.8.1.5 | miz:BAB75_16500 or samy:DB32_007926 or nao:Y958_03260 or mnr:ACZ75_23670 or mll:B1R94_11540 or miz:BAB75_07550 | -
Protoanemonin lactonohydrolase | H2O + Protoanemonin <=> cis-Acetylacrylate + H+ | cytosol | 3.1.1.45 | miz:BAB75_20675 or miz:BAB75_17045 or llu:AKJ09_01258 or mick:B1A86_00000190 or now:GBF35_01815 or dpg:DESPIGER_0862 or kal:KALB_5842 or miz:BAB75_17445 or alf:CFBP5473_12545 | -
4-carboxymethylenebut-2-en-4-olide lactonohydrolase | trans-4-Carboxymethylenebut-2-en-4-olide + H2O <=> Maleylacetate + H+ | cytosol | 3.1.1.45 | miz:BAB75_20675 or miz:BAB75_17045 or llu:AKJ09_01258 or mick:B1A86_00000190 or now:GBF35_01815 or dpg:DESPIGER_0862 or kal:KALB_5842 or miz:BAB75_17445 or alf:CFBP5473_12545 | -
4-Carboxymethylenebut-2-en-4-olide lactonohydrolase | 4-Carboxymethylenebut-2-en-4-olide + H2O <=> H+ + Maleylacetate | cytosol | 3.1.1.45 | miz:BAB75_20675 or miz:BAB75_17045 or llu:AKJ09_01258 or mick:B1A86_00000190 or now:GBF35_01815 or dpg:DESPIGER_0862 or kal:KALB_5842 or miz:BAB75_17445 or alf:CFBP5473_12545 | -
4-carboxymethylenebut-2-en-4-olide lactonohydrolase | 2,5-Dichloro-carboxymethylenebut-2-en-4-olide + H2O => 2,5-Dichloro-4-oxohex-2-enedioate + H+ | cytosol | 3.1.1.45 | miz:BAB75_20675 or miz:BAB75_17045 or llu:AKJ09_01258 or mick:B1A86_00000190 or now:GBF35_01815 or dpg:DESPIGER_0862 or kal:KALB_5842 or miz:BAB75_17445 or alf:CFBP5473_12545 | -
2,3,5-trichlorodienelactone lactonohydrolase | 2,3,5-Trichlorodienelactone + H2O => 2,3,5-Trichloromaleylacetate + H+ | cytosol | 3.1.1.45 | miz:BAB75_20675 or miz:BAB75_17045 or llu:AKJ09_01258 or mick:B1A86_00000190 or now:GBF35_01815 or dpg:DESPIGER_0862 or kal:KALB_5842 or miz:BAB75_17445 or alf:CFBP5473_12545 | -
rxn03706 | 4-Chlorocatechol + O2 => 5-Chloro-2-hydroxymuconic semialdehyde + H+ | cytosol | 1.13.11.2 | amd:AMED_7313 or miz:BAB75_22750 | -

Genes: miz:BAB75_15450, noz:DMB37_01465, rrt:4535765_02533, miz:BAB75_16450, mtem:GCE86_06525, baz:BAMTA208_02635, gms:SOIL9_38760, miz:BAB75_20675, miz:BAB75_17045, llu:AKJ09_01258, mick:B1A86_00000190, now:GBF35_01815, dpg:DESPIGER_0862, kal:KALB_5842, miz:BAB75_17445, alf:CFBP5473_12545, miz:BAB75_16500, samy:DB32_007926, nao:Y958_03260, mnr:ACZ75_23670, mll:B1R94_11540, miz:BAB75_07550, amd:AMED_7313, miz:BAB75_22750